Chromatin organisation > post-translational histone modification > histone phosphorylation > protein kinase (Haspin)
Solanum tuberosum, MapMan bin assignment (PLAZA 5.0)

Identifier: 12.3.5.3
Parent bin: Chromatin organisation > post-translational histone modification > histone phosphorylation

Genes assigned to this bin (1):
- PGSC0003DMG400018290
